Monobactam biosynthesis - Erwinia tasmaniensis
KEGG pathway eta00261
Organism: Erwinia tasmaniensis (Prokaryotes > Bacteria > Enterobacteria > Erwinia)
Projected from a reference pathway through KEGG orthologs, so not all of it need apply to this organism.
Class: Metabolism > Biosynthesis of other secondary metabolites

Monobactams are beta-lactam antibiotics containing a monocyclic beta-lactam nucleus, which is structurally different from penicillin and cephalosporin core structures with another fused ring. This diagram shows biosynthesis of nocardicin A, a naturally occurring monobactam, via the pentapeptide formed by condensation of L-4-hydroxyphenylglycine (L-pHPG), L-arginine and L-serine. Other naturally occurring monobactams are also shown but the biosynthetic pathway is not yet fully characterized. Sulfazecin and other 3-aminomonobactamic acid derivatives are derived from serine or threonine, and tabtoxinine-beta-lactam is a phytotoxin. Aztreonam, a synthetic monobactam originally isolated as SQ 26,180 from Chromobacterium violaceum, is the first clinically used monobactam.

## Reactions
L-Aspartate => 4-Phospho-L-aspartate. ATP + L-Aspartate <=> ADP + 4-Phospho-L-aspartate (R00480, EC 2.7.2.4). Catalysed by aspartate kinase: lysC (ETA_31120); bifunctional aspartokinase / homoserine dehydrogenase 1: thrA (ETA_06980); bifunctional aspartokinase / homoserine dehydrogenase 2: metL (ETA_01280).
Sulfate => Adenylyl sulfate. ATP + Sulfate <=> Diphosphate + Adenylyl sulfate (R00529, EC 2.7.7.4). Catalysed by sulfate adenylyltransferase subunit 1: cysN (ETA_27050); sulfate adenylyltransferase subunit 2: cysD (ETA_27060).
Pyruvate + L-Aspartate 4-semialdehyde => (2S,4S)-4-Hydroxy-2,3,4,5-tetrahydrodipicolinate. L-Aspartate 4-semialdehyde + Pyruvate <=> (2S,4S)-4-Hydroxy-2,3,4,5-tetrahydrodipicolinate + H2O (R10147, EC 4.3.3.7). Catalysed by 4-hydroxy-tetrahydrodipicolinate synthase: dapA (ETA_10660).
(2S,4S)-4-Hydroxy-2,3,4,5-tetrahydrodipicolinate => 2,3,4,5-Tetrahydrodipicolinate. 2,3,4,5-Tetrahydrodipicolinate + NAD+ + H2O <=> (2S,4S)-4-Hydroxy-2,3,4,5-tetrahydrodipicolinate + NADH + H+ (R04198, EC 1.17.1.8). Catalysed by 4-hydroxy-tetrahydrodipicolinate reductase: dapB (ETA_07160).
(2S,4S)-4-Hydroxy-2,3,4,5-tetrahydrodipicolinate => 2,3,4,5-Tetrahydrodipicolinate. 2,3,4,5-Tetrahydrodipicolinate + NADP+ + H2O <=> (2S,4S)-4-Hydroxy-2,3,4,5-tetrahydrodipicolinate + NADPH + H+ (R04199, EC 1.17.1.8). Catalysed by 4-hydroxy-tetrahydrodipicolinate reductase: dapB.

## Other genes on the map
asd (ETA_32500): Aspartate-semialdehyde dehydrogenase [K00133; EC 1.2.1.11]
